Pathway: Histidine metabolism - Bacteroides zhangwenhongii
KEGG pathway bza00340
Organism: Bacteroides zhangwenhongii (Prokaryotes > Bacteria > Bacteroidota > Bacteroides)
The steps and any description are KEGG's general ones. This genome's genes are matched to them by orthology.
Only part of this genome's gene assignments is listed here.
Class: Metabolism > Amino acid metabolism

## Histidine biosynthesis, PRPP => histidine (module M00026, complete in this genome)
(1) 5-Phospho-alpha-D-ribose 1-diphosphate <=> 1-(5-Phospho-D-ribosyl)-ATP. 1-(5-Phospho-D-ribosyl)-ATP + Diphosphate <=> ATP + 5-Phospho-alpha-D-ribose 1-diphosphate (R01071, EC 2.4.2.17). Catalysed by ATP phosphoribosyltransferase: hisG (ACNOHN_20130).
(2) 1-(5-Phospho-D-ribosyl)-ATP => Phosphoribosyl-AMP. 1-(5-Phospho-D-ribosyl)-ATP + H2O <=> Phosphoribosyl-AMP + Diphosphate (R04035, EC 3.6.1.31). Catalysed by phosphoribosyl-AMP cyclohydrolase / phosphoribosyl-ATP pyrophosphohydrolase: hisIE (ACNOHN_14460).
(3) Phosphoribosyl-AMP => 5-(5-Phospho-D-ribosylaminoformimino)-1-(5-phosphoribosyl)-imidazole-4-carboxamide. Phosphoribosyl-AMP + H2O <=> 5-(5-Phospho-D-ribosylaminoformimino)-1-(5-phosphoribosyl)-imidazole-4-carboxamide (R04037, EC 3.5.4.19). Catalysed by phosphoribosyl-AMP cyclohydrolase / phosphoribosyl-ATP pyrophosphohydrolase: hisIE.
(4) 5-(5-Phospho-D-ribosylaminoformimino)-1-(5-phosphoribosyl)-imidazole-4-carboxamide => N-(5'-Phospho-D-1'-ribulosylformimino)-5-amino-1-(5''-phospho-D-ribosyl)-4-imidazolecarboxamide. Reaction R04640.
(5) N-(5'-Phospho-D-1'-ribulosylformimino)-5-amino-1-(5''-phospho-D-ribosyl)-4-imidazolecarboxamide => D-erythro-1-(Imidazol-4-yl)glycerol 3-phosphate. N-(5'-Phospho-D-1'-ribulosylformimino)-5-amino-1-(5''-phospho-D-ribosyl)-4-imidazolecarboxamide + L-Glutamine <=> D-erythro-1-(Imidazol-4-yl)glycerol 3-phosphate + 1-(5'-Phosphoribosyl)-5-amino-4-imidazolecarboxamide + L-Glutamate (R04558, EC 4.3.2.10). Catalysed by imidazole glycerol-phosphate synthase subunit HisF: hisF (ACNOHN_14455); imidazole glycerol-phosphate synthase subunit HisH: hisH (ACNOHN_14445).
(6) D-erythro-1-(Imidazol-4-yl)glycerol 3-phosphate => 3-(Imidazol-4-yl)-2-oxopropyl phosphate. D-erythro-1-(Imidazol-4-yl)glycerol 3-phosphate <=> 3-(Imidazol-4-yl)-2-oxopropyl phosphate + H2O (R03457, EC 4.2.1.19). Catalysed by imidazoleglycerol-phosphate dehydratase / histidinol-phosphatase: hisB (ACNOHN_20115).
(7) 3-(Imidazol-4-yl)-2-oxopropyl phosphate <=> L-Histidinol phosphate. L-Histidinol phosphate + 2-Oxoglutarate <=> 3-(Imidazol-4-yl)-2-oxopropyl phosphate + L-Glutamate (R03243, EC 2.6.1.9). Catalysed by histidinol-phosphate aminotransferase: hisC (ACNOHN_20120).
(8) L-Histidinol phosphate => L-Histidinol. L-Histidinol phosphate + H2O <=> L-Histidinol + Orthophosphate (R03013, EC 3.1.3.15). Catalysed by imidazoleglycerol-phosphate dehydratase / histidinol-phosphatase: hisB.
(9) L-Histidinol => L-Histidinal. L-Histidinol + NAD+ <=> L-Histidinal + NADH + H+ (R03012, EC 1.1.1.23). Catalysed by histidinol dehydrogenase: hisD (ACNOHN_20125).
(10) L-Histidinal => L-Histidine. L-Histidinal + H2O + NAD+ <=> L-Histidine + NADH + H+ (R01163, EC 1.1.1.23). Catalysed by histidinol dehydrogenase: hisD.

## Modules complete in this genome
* Histidine biosynthesis, PRPP => histidine (M00026)
